16S rRNA modification in Geoalkalibacter subterraneus Red1

Genome GCF_000827125.1 (Thermodesulfobacteriota); 10 of 16 orthologous groups present.

- RsmA, 16S rRNA A1518 and A1519 N6-dimethyltransferase RsmA/KsgA/DIM1 (COG0030; EC 2.1.1.182): GSUB_RS06445 (WP_040199834.1, 261 aa)
  adenosine(1518)/adenosine(1519) in 16S rRNA + 4 S-adenosyl-L-methionine = N(6)-dimethyladenosine(1518)/N(6)-dimethyladenosine(1519) in 16S rRNA + 4 S-adenosyl-L-homocysteine + 4 H(+)
- RsmB, 16S rRNA C967 or C1407 C5-methylase, RsmB/RsmF family (COG0144; EC 2.1.1.176): GSUB_RS01560 (WP_040198887.1, 449 aa), GSUB_RS04210 (WP_040199337.1, 318 aa)
  cytidine(967) in 16S rRNA + S-adenosyl-L-methionine = 5-methylcytidine(967) in 16S rRNA + S-adenosyl-L-homocysteine + H(+)
- RsmD, 16S rRNA G966 N2-methylase RsmD (COG0742; EC 2.1.1.171): GSUB_RS10245 (WP_040200662.1, 190 aa)
  guanosine(966) in 16S rRNA + S-adenosyl-L-methionine = N(2)-methylguanosine(966) in 16S rRNA + S-adenosyl-L-homocysteine + H(+)
- RsmE, 16S rRNA U1498 N3-methylase RsmE (COG1385; EC 2.1.1.193): GSUB_RS02260 (WP_040199005.1, 243 aa), GSUB_RS06840 (WP_052464677.1, 255 aa)
  uridine(1498) in 16S rRNA + S-adenosyl-L-methionine = N(3)-methyluridine(1498) in 16S rRNA + S-adenosyl-L-homocysteine + H(+)
- RsmG, 16S rRNA G527 N7-methylase RsmG (COG0357; EC 2.1.1.170): GSUB_RS16410 (WP_158414115.1, 234 aa)
  guanosine(527) in 16S rRNA + S-adenosyl-L-methionine = N(7)-methylguanosine(527) in 16S rRNA + S-adenosyl-L-homocysteine
- RmsH, 16S rRNA C1402 N4-methylase RsmH (COG0275; EC 2.1.1.199): GSUB_RS13030 (WP_040201168.1, 319 aa)
  cytidine(1402) in 16S rRNA + S-adenosyl-L-methionine = N(4)-methylcytidine(1402) in 16S rRNA + S-adenosyl-L-homocysteine + H(+)
- RsmI, 16S rRNA C1402 (ribose-2'-O) methylase RsmI (COG0313; EC 2.1.1.198): GSUB_RS13060 (WP_040201176.1, 281 aa)
  cytidine(1402) in 16S rRNA + S-adenosyl-L-methionine = 2'-O-methylcytidine(1402) in 16S rRNA + S-adenosyl-L-homocysteine + H(+)
- RimM, 16S rRNA maturation factor RimM (COG0806): GSUB_RS13100 (WP_040201185.1, 182 aa)
- RsuA, 16S rRNA U516 or 23S rRNA U2605 pseudouridylate synthase RsuA (COG1187; EC 5.4.99.19): GSUB_RS07025 (WP_040199932.1, 236 aa)
  uridine(516) in 16S rRNA = pseudouridine(516) in 16S rRNA
- YbeY, 16S rRNA maturation RNase YbeY (COG0319): GSUB_RS10505 (WP_040200717.1, 150 aa)
Not found in this genome: RsmC (COG2813), IMP4 (COG2136), Nop10 (COG2260), Tsr3 (COG2042), GAR1 (COG3277), RlmE (COG0293)
